Organism: Streptococcus oralis subsp. dentisani. Proteins placed by automatic annotation (unreviewed entries).

Member: beta-ketoacyl-[acyl-carrier-protein] synthase III (EC 2.3.1.180); branched-chain beta-ketoacyl-[acyl-carrier-protein] synthase (EC 2.3.1.300). Genes: fabH (CYK16_01340, A0A2I1UG73)
  malonyl-[ACP] + acetyl-CoA + H(+) = 3-oxobutanoyl-[ACP] + CO2 + CoA [RHEA:12080]
  2-methylpropanoyl-CoA + malonyl-[ACP] + H(+) = 4-methyl-3-oxopentanoyl-[ACP] + CO2 + CoA [RHEA:42268]
  3-methylbutanoyl-CoA + malonyl-[ACP] + H(+) = 5-methyl-3-oxohexanoyl-[ACP] + CO2 + CoA [RHEA:42272]
  (2S)-2-methylbutanoyl-CoA + malonyl-[ACP] + H(+) = (4S)-4-methyl-3-oxohexanoyl-[ACP] + CO2 + CoA [RHEA:42276]
Member: 3-oxoacyl-[acyl-carrier-protein] reductase (EC 1.1.1.100). Genes: fabG (CYK16_01320, A0A2I1UG40)
  a (3R)-hydroxyacyl-[ACP] + NADP(+) = a 3-oxoacyl-[ACP] + NADPH + H(+) [RHEA:17397]
Member: beta-ketoacyl-[acyl-carrier-protein] synthase I (EC 2.3.1.41); beta-ketoacyl-[acyl-carrier-protein] synthase II (EC 2.3.1.179). Genes: fabF (CYK16_01315, A0A2I1UG15)
  a fatty acyl-[ACP] + malonyl-[ACP] + H(+) = a 3-oxoacyl-[ACP] + holo-[ACP] + CO2 [RHEA:22836]
  (9Z)-hexadecenoyl-[ACP] + malonyl-[ACP] + H(+) = 3-oxo-(11Z)-octadecenoyl-[ACP] + holo-[ACP] + CO2 [RHEA:55040]
Other members. Genes: acpP (CYK16_09440, A0A2I1UC36), acpP (CYK16_01335, A0A2I1UG25), CYK16_01310 (A0A2I1UG96)

Pathway: fatty acid biosynthesis (lipid metabolism) in Streptococcus oralis subsp. dentisani.
